Organism: Yoonia maricola. Proteins placed by automatic annotation (unreviewed entries).

Sub-pathway: L-alanine and anthranilate from L-kynurenine
Step 1 of 1: kynureninase (EC 3.7.1.3). Genes: kynU (BC777_1165, A0A2M8WN13)
  3-hydroxy-L-kynurenine + H2O = 3-hydroxyanthranilate + L-alanine + H(+) [RHEA:25143]
  L-kynurenine + H2O = anthranilate + L-alanine + H(+) [RHEA:16813]

Pathway: L-kynurenine degradation (amino-acid degradation) in Yoonia maricola.
